Organism: Oryza sativa ssp. indica
Source: MapMan bin assignment (PLAZA 5.0)

Genes assigned to this bin (6):
OsR498G0917690700.01, OsR498G0100236300.01, OsR498G0509825300.01, OsR498G0407514500.01, OsR498G0816372100.01, OsR498G0612858800.01

MapMan bin: Phytohormone action > signalling peptides > NCRP (non-cysteine-rich-peptide) category > GLV/RGF/CLEL-peptide activity > RGF-peptide receptor (RGFR)
Identifier: 11.10.1.8.2
Parent bin: Phytohormone action > signalling peptides > NCRP (non-cysteine-rich-peptide) category > GLV/RGF/CLEL-peptide activity
